Propanoate degradation in Amycolatopsis acidicola

Class: Organic acid metabolism. Proteins placed by automatic annotation (unreviewed entries).

Member: aconitate hydratase (EC 4.2.1.3). Genes: acnA (FPZ12_032020, A0A5N0UTI7)
  citrate = D-threo-isocitrate [RHEA:10336]
Member: 3-isopropylmalate dehydratase (EC 4.2.1.33). Genes: leuC (FPZ12_035685, A0A5N0UTX4)
  (2R,3S)-3-isopropylmalate = (2S)-2-isopropylmalate [RHEA:32287]
